Organism: Micromonospora rifamycinica. Proteins placed by automatic annotation (unreviewed entries).

Sub-pathway: N(2)-acetyl-L-ornithine from L-glutamate
Step 1 of 4: amino-acid N-acetyltransferase (EC 2.3.1.1); glutamate N-acetyltransferase (EC 2.3.1.35). Genes: argJ (GA0070623_5871, A0A125Q1S9)
  L-glutamate + acetyl-CoA = N-acetyl-L-glutamate + CoA + H(+) [RHEA:24292]
  N(2)-acetyl-L-ornithine + L-glutamate = N-acetyl-L-glutamate + L-ornithine [RHEA:15349]
Step 2 of 4: acetylglutamate kinase (EC 2.7.2.8). Genes: argB (GA0070623_5872, A0A125Q1T2)
  N-acetyl-L-glutamate + ATP = N-acetyl-L-glutamyl 5-phosphate + ADP [RHEA:14629]
Step 3 of 4: N-acetyl-gamma-glutamyl-phosphate reductase (EC 1.2.1.38). Genes: argC (GA0070623_5870, A0A125Q1T0)
  N-acetyl-L-glutamate 5-semialdehyde + phosphate + NADP(+) = N-acetyl-L-glutamyl 5-phosphate + NADPH + H(+) [RHEA:21588]
Step 4 of 4: acetylornithine transaminase (EC 2.6.1.11). Genes: argD (GA0070623_5873, A0A109IM71)
  N(2)-acetyl-L-ornithine + 2-oxoglutarate = N-acetyl-L-glutamate 5-semialdehyde + L-glutamate [RHEA:18049]

Sub-pathway: carbamoyl phosphate from bicarbonate
Step 1 of 1: carbamoyl-phosphate synthase (glutamine-hydrolyzing) (EC 6.3.5.5). Genes: carA (GA0070623_5834, A0A109IJL5)
  hydrogencarbonate + L-glutamine + 2 ATP + H2O = carbamoyl phosphate + L-glutamate + 2 ADP + phosphate + 2 H(+) [RHEA:18633]
  L-glutamine + H2O = L-glutamate + NH4(+) [RHEA:15889]
Step 1 of 1: carbamoyl-phosphate synthase (glutamine-hydrolyzing) (EC 6.3.5.5); carbamoyl-phosphate synthase (ammonia) (EC 6.3.4.16). Genes: carB (GA0070623_5835, A0A120F8F4)
  hydrogencarbonate + L-glutamine + 2 ATP + H2O = carbamoyl phosphate + L-glutamate + 2 ADP + phosphate + 2 H(+) [RHEA:18633]
  hydrogencarbonate + NH4(+) + 2 ATP = carbamoyl phosphate + 2 ADP + phosphate + 2 H(+) [RHEA:18029]

Sub-pathway: L-arginine from L-ornithine and carbamoyl phosphate
Step 2 of 3: argininosuccinate synthase (EC 6.3.4.5). Genes: argG (GA0070623_5664, A0A109IIC1)
  L-citrulline + L-aspartate + ATP = 2-(N(omega)-L-arginino)succinate + AMP + diphosphate + H(+) [RHEA:10932]
Step 3 of 3: argininosuccinate lyase (EC 4.3.2.1). Genes: argH (GA0070623_5876, A0A109IM97)
  2-(N(omega)-L-arginino)succinate = fumarate + L-arginine [RHEA:24020]

Not placed at a step:
Other members. Genes: GA0070623_5207 (A0A109IH92), argR (GA0070623_5875, A0A109IM88)

Pathway: L-arginine biosynthesis (amino-acid biosynthesis) in Micromonospora rifamycinica.
